MapMan bin: Protein biosynthesis > ribosome biogenesis > rRNA biosynthesis > post-transcriptional rRNA modification
Species: Chlamydomonas reinhardtii
Database: MapMan bin assignment (PLAZA 5.0)
Identifier: 17.1.1.2
Parent bin: Protein biosynthesis > ribosome biogenesis > rRNA biosynthesis
Child terms with annotated genes: Protein biosynthesis > ribosome biogenesis > rRNA biosynthesis > post-transcriptional rRNA modification > methylation (7); Protein biosynthesis > ribosome biogenesis > rRNA biosynthesis > post-transcriptional rRNA modification > pseudouridylation (6)

Protein biosynthesis > ribosome biogenesis > rRNA biosynthesis > post-transcriptional rRNA modification > methylation (7):
CHLRE_02g077300v5, CHLRE_12g525200v5, CHLRE_01g042900v5, CHLRE_17g729050v5, CHLRE_10g441400v5, CHLRE_09g398104v5, CHLRE_06g249250v5

Protein biosynthesis > ribosome biogenesis > rRNA biosynthesis > post-transcriptional rRNA modification > pseudouridylation (6):
CHLRE_02g095121v5 CHLRE_03g172950v5 CHLRE_05g237700v5 CHLRE_07g323550v5 CHLRE_10g467100v5 CHLRE_13g567850v5
